MapMan bin: Chromatin organisation > post-translational histone modification > histone acetylation
Species: Chenopodium quinoa
Database: MapMan bin assignment (PLAZA 5.0)
Identifier: 12.3.1
Parent bin: Chromatin organisation > post-translational histone modification
Child terms with annotated genes: Chromatin organisation > post-translational histone modification > histone acetylation > NuA4 histone acetyltransferase complex (32); Chromatin organisation > post-translational histone modification > histone acetylation > histone acetyltransferase (HAC/HPCAT) (4)

Chromatin organisation > post-translational histone modification > histone acetylation > NuA4 histone acetyltransferase complex (32):
- LOC110730198 (ruvB-like protein 1)
- AUR62002135
- AUR62003112
- LOC110732992 (SWR1-complex protein 4-like)
- AUR62038257
- LOC110737826 (ruvB-like 2)
- LOC110694693 (transformation/transcription domain-associated protein-like)
- AUR62029850
- LOC110704759 (PHD finger protein ING2-like)
- LOC110697022 (transcription initiation factor TFIID subunit 14b-like)
- AUR62043806
- LOC110734362 (chromatin modification-related protein MEAF6-like)
- AUR62025878
- LOC110732787 (transcription initiation factor TFIID subunit 14b-like)
- LOC110724807 (transformation/transcription domain-associated protein-like)
- LOC110704930 (enhancer of polycomb-like protein 1)
- AUR62011755
- LOC110682360 (protein MRG1-like)
- LOC110734039 (ruvB-like 2)
- LOC110725305 (histone acetyltransferase of the MYST family 1-like)
- LOC110739583 (transcription initiation factor TFIID subunit 14b-like)
- LOC110712867 (transcription initiation factor TFIID subunit 14b-like)
- LOC110698613 (enhancer of polycomb-like protein 1)
- LOC110732524 (ruvB-like protein 1)
- AUR62015575
- LOC110728131 (chromatin modification-related protein EAF1 B-like)
- LOC110707539 (PHD finger protein ING2-like)
- LOC110693983 (PHD finger protein ING1-like)
- AUR62007927
- LOC110687728 (chromatin modification-related protein EAF1 B-like)
- LOC110713907 (histone acetyltransferase of the MYST family 1-like)
- LOC110699244 (PHD finger protein ING1-like)

Chromatin organisation > post-translational histone modification > histone acetylation > histone acetyltransferase (HAC/HPCAT) (4):
- LOC110726769 (histone acetyltransferase HAC1-like)
- AUR62008957
- LOC110687916 (histone acetyltransferase HAC1-like)
- LOC110724852 (histone acetyltransferase HAC1-like)
